3-deoxy-D-manno-octulosonate biosynthesis in Photorhabdus asymbiotica subsp. asymbiotica ATCC 43949

Class: Carbohydrate biosynthesis. Proteins placed by automatic annotation (unreviewed entries).

Sub-pathway: 3-deoxy-D-manno-octulosonate from D-ribulose 5-phosphate
Step 2 of 3: 3-deoxy-8-phosphooctulonate synthase (EC 2.5.1.55). Genes: kdsA (PAU_02522, C7BN15)
  D-arabinose 5-phosphate + phosphoenolpyruvate + H2O = 3-deoxy-alpha-D-manno-2-octulosonate-8-phosphate + phosphate [RHEA:14053]
Step 3 of 3: 3-deoxy-manno-octulosonate-8-phosphatase (EC 3.1.3.45). Genes: kdsC (PAU_03675, C7BL88)
  3-deoxy-alpha-D-manno-2-octulosonate-8-phosphate + H2O = 3-deoxy-alpha-D-manno-oct-2-ulosonate + phosphate [RHEA:11500]
